Organism: Beta vulgaris subsp. vulgaris
Source: MapMan bin assignment (MapMan store resource 534)

Genes assigned to this bin (2):
- bv9_203840_mafo
- bv_041310_zsfg

MapMan bin: Protein biosynthesis > ribosome biogenesis > small ribosomal subunit (SSU) > SSU processome > pre-40S ribosomal subunit nuclear assembly > assembly factor (UTP14)
Identifier: 17.1.3.2.1.11
Parent bin: Protein biosynthesis > ribosome biogenesis > small ribosomal subunit (SSU) > SSU processome > pre-40S ribosomal subunit nuclear assembly
